Organism: Serendipita vermifera MAFF 305830. Proteins placed by automatic annotation (unreviewed entries).

Sub-pathway: (R)-pantoate from 3-methyl-2-oxobutanoate
Step 1 of 2: 3-methyl-2-oxobutanoate hydroxymethyltransferase (EC 2.1.2.11). Genes: M408DRAFT_66801 (A0A0C2WVJ0)
  (6R)-5,10-methylene-5,6,7,8-tetrahydrofolate + 3-methyl-2-oxobutanoate + H2O = 2-dehydropantoate + (6S)-5,6,7,8-tetrahydrofolate [RHEA:11824]

Sub-pathway: (R)-pantothenate from (R)-pantoate and beta-alanine
Step 1 of 1: pantoate--beta-alanine ligase (AMP-forming) (EC 6.3.2.1). Genes: M408DRAFT_330559 (A0A0C2XBX7)
  (R)-pantoate + beta-alanine + ATP = (R)-pantothenate + AMP + diphosphate + H(+) [RHEA:10912]

Pathway: (R)-pantothenate biosynthesis (cofactor biosynthesis) in Serendipita vermifera MAFF 305830.
